MapMan bin: Amino acid metabolism > biosynthesis > shikimate family > shikimate pathway
Species: Vaccinium macrocarpon
Database: MapMan bin assignment (PLAZA 5.0)
Identifier: 4.1.5.1
Parent bin: Amino acid metabolism > biosynthesis > shikimate family
Child terms with annotated genes: Amino acid metabolism > biosynthesis > shikimate family > shikimate pathway > 3-deoxy-D-arabino-heptulosonate 7-phosphate (DAHP) synthase (4); Amino acid metabolism > biosynthesis > shikimate family > shikimate pathway > 3-dehydroquinate synthase (2); Amino acid metabolism > biosynthesis > shikimate family > shikimate pathway > 3-dehydroquinate dehydratase and shikimate dehydrogenase (3); Amino acid metabolism > biosynthesis > shikimate family > shikimate pathway > shikimate kinase (2); Amino acid metabolism > biosynthesis > shikimate family > shikimate pathway > 5-enolpyruvyl-shikimate 3-phosphate (EPSP) synthase (2); Amino acid metabolism > biosynthesis > shikimate family > shikimate pathway > chorismate synthase (1)

Amino acid metabolism > biosynthesis > shikimate family > shikimate pathway > 3-deoxy-D-arabino-heptulosonate 7-phosphate (DAHP) synthase (4):
vmacro04721, vmacro18585, vmacro19942, vmacro21246

Amino acid metabolism > biosynthesis > shikimate family > shikimate pathway > 3-dehydroquinate synthase (2):
vmacro18426 vmacro22193

Amino acid metabolism > biosynthesis > shikimate family > shikimate pathway > 3-dehydroquinate dehydratase and shikimate dehydrogenase (3):
vmacro02509 vmacro05058 vmacro15269

Amino acid metabolism > biosynthesis > shikimate family > shikimate pathway > shikimate kinase (2):
- vmacro02939
- vmacro05985

Amino acid metabolism > biosynthesis > shikimate family > shikimate pathway > 5-enolpyruvyl-shikimate 3-phosphate (EPSP) synthase (2):
vmacro13413, vmacro21022

Amino acid metabolism > biosynthesis > shikimate family > shikimate pathway > chorismate synthase (1):
- vmacro04876
